Fatty acid biosynthesis in Treponema porcinum

Class: Lipid metabolism. Proteins placed by automatic annotation (unreviewed entries).

Member: 3-oxoacyl-[acyl-carrier-protein] reductase (EC 1.1.1.100). Genes: SAMN02745149_02015 (A0A1T4ML64)
  a (3R)-hydroxyacyl-[ACP] + NADP(+) = a 3-oxoacyl-[ACP] + NADPH + H(+) [RHEA:17397]
Member: trans-2-enoyl-CoA reductase (NAD(+)) (EC 1.3.1.44). Genes: fabV (SAMN02745149_01482, A0A1T4L6I0)
  a 2,3-saturated acyl-CoA + NAD(+) = a (2E)-enoyl-CoA + NADH + H(+) [RHEA:18177]
Member: beta-ketoacyl-[acyl-carrier-protein] synthase I (EC 2.3.1.41); beta-ketoacyl-[acyl-carrier-protein] synthase II (EC 2.3.1.179). Genes: SAMN02745149_01483 (A0A1T4L6V0), SAMN02745149_02014 (A0A1T4MKT0)
  a fatty acyl-[ACP] + malonyl-[ACP] + H(+) = a 3-oxoacyl-[ACP] + holo-[ACP] + CO2 [RHEA:22836]
  (9Z)-hexadecenoyl-[ACP] + malonyl-[ACP] + H(+) = 3-oxo-(11Z)-octadecenoyl-[ACP] + holo-[ACP] + CO2 [RHEA:55040]
Other members. Genes: acpP (SAMN02745149_01809, A0A1T4M370)
